Protein biosynthesis > ribosome biogenesis > large ribosomal subunit (LSU) > LSU processome > 60S ribosomal subunit cytoplasmic maturation > ribosome assembly GTPase (LSG1)
Brassica napus, MapMan bin assignment (PLAZA 5.0)

Identifier: 17.1.2.2.3.1
Parent bin: Protein biosynthesis > ribosome biogenesis > large ribosomal subunit (LSU) > LSU processome > 60S ribosomal subunit cytoplasmic maturation

Genes assigned to this bin (4):
A04p20690, A08p35180, C04p56520, C08p11420
